EMBL GEMs Litoreibacter arenae DSM 19593: TCA cycle
Organism: Litoreibacter arenae DSM 19593
3 reactions and 6 genes.
The model file names no subsystems; reactions are grouped by the subsystem or pathway that their identifiers have in BiGG, VMH, KEGG or MetaCyc, so a group may be only a fragment of its pathway.

1. Pyruvate carboxylase, EC 6.4.1.1
   ATP + Bicarbonate + Pyruvate => ADP + H+ + Oxaloacetate + Phosphate  (cytosol)
   Genes: WP_021099745.1 or WP_021102366.1

2. Pyruvate dehydrogenase (dihydrolipoamide dehydrogenase) reversible, EC 1.8.1.4
   NAD+ + Dihydrolipoamide => H+ + NADH + Lipoamide  (cytosol)
   Genes: WP_021100527.1 or WP_021101097.1 or WP_021101913.1

3. Oxoglutarate dehydrogenase (lipoamide), EC 1.2.4.2
   2-Oxoglutarate + H+ + Lipoamide <=> CO2 + S Succinyldihydrolipoamide  (cytosol)
   Genes: WP_021101093.1

Genes: WP_021101093.1, WP_021099745.1, WP_021102366.1, WP_021100527.1, WP_021101097.1, WP_021101913.1